One subsystem of Gut microbiome atlas model msp_0462, a genome-scale metabolic model of unclassified Ruminococcaceae (metagenomic species pangenome msp_0462): 18 reactions.
The model file names no subsystems; reactions are grouped by the subsystem or pathway that their identifiers have in BiGG, VMH, KEGG or MetaCyc, so a group may be only a fragment of its pathway.

- ATP + H+ + L-Tyrosine + tRNA(Tyr) -> PPi + AMP + L-Tyrosyl-tRNA(Tyr) in the cytosol. L-Tyrosine:tRNA(Tyr) ligase (AMP-forming) (EC 6.1.1.1), no gene assigned.
- ATP + L-Alanine + H+ + tRNA(Ala) -> PPi + AMP + L-Alanyl-tRNA in the cytosol. L-Alanine:tRNA(Ala) ligase (AMP-forming) (EC 6.1.1.7), no gene assigned.
- ATP + L-Arginine + H+ + tRNA(Arg) -> PPi + AMP + L-Arginyl-tRNA in the cytosol. L-Arginine:tRNA(Arg) ligase (AMP-forming) (EC 6.1.1.19), no gene assigned.
- ATP + H+ + L-Asparagine + tRNA(Asn) -> PPi + AMP + Asn-tRNA(Asn) in the cytosol. L-Asparagine:tRNA(Asn) ligase (AMP-forming) (EC 6.1.1.22), no gene assigned.
- ATP + H+ + L-Cysteine + tRNA(Cys) -> PPi + AMP + L-Cysteinyl-tRNA(Cys) in the cytosol. L-Cysteine:tRNA(Cys) ligase (AMP-forming) (EC 6.1.1.16), no gene assigned.
- ATP + L-Glutamine + H+ + tRNA(Gln) -> PPi + AMP + Gln-tRNA(Gln) in the cytosol. L-Glutamine:tRNA(Gln) ligase (AMP-forming) (EC 6.1.1.18), no gene assigned.
- ATP + Glycine + H+ + tRNA(Gly) -> PPi + AMP + Glycyl-tRNA(Gly) in the cytosol. Glycine:tRNA(Gly) ligase (AMP-forming) (EC 6.1.1.14), no gene assigned.
- ATP + H+ + L-Histidine + tRNA(His) -> PPi + AMP + L-Histidyl-tRNA(His) in the cytosol. L-Histidine:tRNA(His) ligase (AMP-forming) (EC 6.1.1.21), no gene assigned.
- ATP + H+ + L-Isoleucine + tRNA(Ile) -> PPi + AMP + L-Isoleucyl-tRNA(Ile) in the cytosol. L-Isoleucine:tRNA(Ile) ligase (AMP-forming) (EC 6.1.1.5), no gene assigned.
- ATP + H+ + L-Leucine + tRNA(Leu) -> PPi + AMP + L-Leucyl-tRNA in the cytosol. L-Leucine:tRNA(Leu) ligase (AMP-forming) (EC 6.1.1.4), no gene assigned.
- ATP + L-Methionine + H+ + tRNA(Met) -> PPi + AMP + L-Methionyl-tRNA in the cytosol. L-Methionine:tRNAMet ligase (AMP-forming) (EC 6.1.1.10), no gene assigned.
- ATP + L-Phenylalanine + H+ + tRNA(Phe) -> PPi + AMP + L-Phenylalanyl-tRNA(Phe) in the cytosol. L-Phenylalanine:tRNA(Ala) ligase (AMP-forming) (EC 6.1.1.20), no gene assigned.
- ATP + H+ + L-Proline + tRNA(Pro) -> PPi + AMP + L-Prolyl-tRNA(Pro) in the cytosol. L-Proline:tRNA(Pro) ligase (AMP-forming) (EC 6.1.1.15), no gene assigned.
- ATP + L-Serine + tRNA(Ser) -> PPi + AMP + L-Seryl-tRNA(Ser) in the cytosol. L-Serine:tRNA(Ser) ligase (AMP-forming) (EC 6.1.1.11), no gene assigned.
- ATP + L-Threonine + tRNA(Thr) -> PPi + AMP + L-Threonyl-tRNA(Thr) in the cytosol. L-Threonine:tRNA(Thr) ligase (AMP-forming) (EC 6.1.1.3), no gene assigned.
- ATP + L-Tryptophan + H+ + tRNA(Trp) -> PPi + AMP + L-Tryptophanyl-tRNA(Trp) in the cytosol. L-Tryptophan -tRNA(Trp) ligase (AMP-forming) (EC 6.1.1.2), no gene assigned.
- ATP + H+ + L-Valine + tRNA(Val) -> PPi + AMP + L-Valyl-tRNA(Val) in the cytosol. L-Valine:tRNAVal ligase (AMP-forming) (EC 6.1.1.9), no gene assigned.
- ATP + L-Aspartate + H+ + tRNA(Asp) -> PPi + AMP + L-Aspartyl-tRNA(Asp) in the cytosol. L-Aspartate:tRNA(Asp) ligase (AMP-forming) (EC 6.1.1.12, 6.1.1.23), no gene assigned.

Subsystem: Aminoacyl-tRNA biosynthesis